# Carbon fixation pathways in prokaryotes - Christiangramia forsetii
KEGG pathway gfo00720
Organism: Christiangramia forsetii (Prokaryotes > Bacteria > Bacteroidota > Christiangramia)
The steps and any description are KEGG's general ones. This genome's genes are matched to them by orthology.
Class: Metabolism > Energy metabolism

Carbon fixation is an important pathway for autotrophs living in various environments. Plants and cyanobacteria fix CO2 as organic compounds using solar energy mainly by the reductive pentose phosphate cycle (also called Calvin cycle, Calvin-Benson cycle, or Calvin-Benson-Bassham cycle). There are, at least, five additional carbon fixation pathways known to exist in autotrophic bacteria and archaea, which differ in reducing compounds, energy source, and oxygen sensitivity of enzymes. (i) The reductive citric acid cycle (Arnon-Buchanan cycle) is found in microaerophiles and anaerobes, such as green sulfur bacteria. In one complete turn of this cycle, four molecules of CO2 are fixed by the enzymes that are sensitive to oxygen, resulting in the production of one molecule of oxaloacetate, which is itself an intermediate of the cycle. (ii) The reductive acetyl-CoA pathway (Wood-Ljungdahl pathway) is found in strictly anaerobic bacteria and archaea (Proteobacteria, Planctomycetes, Spirochaetes, and Euryarchaeota), some of which are methane-forming. A bifunctional enzyme, carbon monoxide dehydrogenase/acetyl-CoA synthase, catalyzes the reactions from CO2 to CO and from CO2 to a methyl group, and then to generate acetyl-CoA. (iii) The 3-hydroxypropionate bicycle is found in some green non-sulphur bacteria of the family Chloroflexaceae. In one complete turn of this bicycle, three molecules of bicarbonate are converted into one molecule of pyruvate. In addition, this bicycle provides the secondary benefit of useful intermediates for biosynthesis: acetyl-CoA, glyoxylate, and succinyl-CoA. (iv) The hydroxypropionate-hydroxybutyrate cycle is found in aerobic Crenarchaeota, Acidianus, Metallosphaera, and Sulfolobales. Some of the intermediates and the carboxylation reactions are the same as in the 3-hydroxypropionate bicycle. One complete turn of this cycle generates two molecules of acetyl-CoA, one of which is reutilized in the the cycle and the other is removed for cell material biosynthesis. (v) The dicarboxylate-hydroxybutyrate cycle was named after its intermediates: succinate (a kind of dicarboxylate) and hydroxybutyrate. This cycle has been found only in Ignicoccus hospitals, a strictly anaerobic hyperthermophilic archaea. Recent genome study suggests that this cycle may exist in Desulfurococcales (to which Ignicoccus belongs) and Thermoproteales (a taxon close to the origin of archaea). The first half of the cycle, from acetyl-CoA to succinate-CoA, corresponds to the reductive citric acid cycle and the latter half of the cycle, from succinate-CoA to two molecules of acetyl-CoA, corresponds to the hydroxypropionate-hydroxybutyrate cycle.

Reductive citrate cycle (Arnon-Buchanan cycle) (module M00173, partly present):
Step 1: Acetyl-CoA => Pyruvate. Reaction R01196 or R10866. No gene is listed for this step.
Step 2: Pyruvate => Phosphoenolpyruvate. Reaction R00199 or R00206. No gene is listed for this step.
Step 3: Phosphoenolpyruvate => Oxaloacetate. Orthophosphate + Oxaloacetate <=> H2O + Phosphoenolpyruvate + CO2 (R00345, EC 4.1.1.31). Catalysed by phosphoenolpyruvate carboxylase: ppc (GFO_1487).
* Alternative to steps 2-3: Pyruvate => Oxaloacetate. ATP + Pyruvate + HCO3- <=> ADP + Orthophosphate + Oxaloacetate (R00344, EC 6.4.1.1). Catalysed by pyruvate carboxylase: pyc (GFO_2678).
Step 4: Oxaloacetate => (S)-Malate. (S)-Malate + NAD+ <=> Oxaloacetate + NADH + H+ (R00342, EC 1.1.1.37). Catalysed by malate dehydrogenase: mdh (GFO_2747).
Step 5: (S)-Malate <=> Fumarate. (S)-Malate <=> Fumarate + H2O (R01082, EC 4.2.1.2). Catalysed by fumarate hydratase, class II: fumC (GFO_1808).
Step 6: Fumarate <=> Succinate. Quinone + Succinate <=> Hydroquinone + Fumarate (R02164, EC 1.3.5.1). Catalysed by succinate dehydrogenase flavoprotein subunit: sdhA (GFO_3149); succinate dehydrogenase iron-sulfur subunit: sdhB (GFO_3150); succinate dehydrogenase cytochrome b subunit: GFO_3148.
Step 7: Succinate => Succinyl-CoA. ATP + Succinate + CoA <=> ADP + Orthophosphate + Succinyl-CoA (R00405, EC 6.2.1.5). Catalysed by succinyl-CoA synthetase alpha subunit: sucD (GFO_1768); succinyl-CoA synthetase beta subunit: sucC (GFO_0752).
Step 8: Succinyl-CoA => 2-Oxoglutarate. Reaction R01197. No gene is listed for this step.
Step 9: 2-Oxoglutarate => Isocitrate. Isocitrate + NADP+ <=> 2-Oxoglutarate + CO2 + NADPH + H+ (R00267, EC 1.1.1.42). Catalysed by isocitrate dehydrogenase: icd (GFO_0618).
Step 10: Isocitrate => cis-Aconitate. Isocitrate <=> cis-Aconitate + H2O (R01900, EC 4.2.1.3). Catalysed by aconitate hydratase A / 2-methylisocitrate dehydratase: acnA (GFO_1390), acnA (GFO_2504).
Step 11: cis-Aconitate => Citrate. Citrate <=> cis-Aconitate + H2O (R01325, EC 4.2.1.3). Catalysed by aconitate hydratase A / 2-methylisocitrate dehydratase: acnA.
Step 12: Citrate => (3S)-Citryl-CoA. Reaction R01322. No gene is listed for this step.
Step 13: (3S)-Citryl-CoA => Oxaloacetate + Acetyl-CoA. Reaction R00354. No gene is listed for this step.

Further reactions:
* Acetyl-CoA => Malonyl-CoA. ATP + Acetyl-CoA + HCO3- <=> ADP + Orthophosphate + Malonyl-CoA (R00742, EC 6.4.1.2). Catalysed by acetyl-CoA carboxylase, biotin carboxylase subunit: accC (GFO_3345); acetyl-CoA carboxylase carboxyl transferase subunit alpha: accA (GFO_0598); acetyl-CoA carboxylase carboxyl transferase subunit beta: accD (GFO_0383); acetyl-CoA carboxylase biotin carboxyl carrier protein: accB (GFO_3344).
* (S)-Methylmalonyl-CoA => (R)-Methylmalonyl-CoA. (R)-Methylmalonyl-CoA <=> (S)-Methylmalonyl-CoA (R02765, EC 5.1.99.1). Catalysed by methylmalonyl-CoA/ethylmalonyl-CoA epimerase: GFO_3335.
* (R)-Methylmalonyl-CoA <=> Succinyl-CoA (R00833, EC 5.4.99.2). Catalysed by methylmalonyl-CoA mutase: mutB (GFO_0809), mutA (GFO_0810).
* Acetoacetyl-CoA => Acetyl-CoA. 2 Acetyl-CoA <=> CoA + Acetoacetyl-CoA (R00238, EC 2.3.1.9). Catalysed by acetyl-CoA C-acetyltransferase: GFO_1326, atoB (GFO_1507).
* 10-Formyltetrahydrofolate => 5,10-Methenyltetrahydrofolate. 5,10-Methenyltetrahydrofolate + H2O <=> 10-Formyltetrahydrofolate + H+ (R01655, EC 3.5.4.9). Catalysed by methylenetetrahydrofolate dehydrogenase (NADP+) / methenyltetrahydrofolate cyclohydrolase: folD (GFO_2795).
* 5,10-Methenyltetrahydrofolate => 5,10-Methylenetetrahydrofolate. 5,10-Methylenetetrahydrofolate + NADP+ <=> 5,10-Methenyltetrahydrofolate + NADPH (R01220, EC 1.5.1.5). Catalysed by methylenetetrahydrofolate dehydrogenase (NADP+) / methenyltetrahydrofolate cyclohydrolase: folD.
* 5,10-Methylenetetrahydrofolate => 5-Methyltetrahydrofolate. 5-Methyltetrahydrofolate + NAD+ <=> 5,10-Methylenetetrahydrofolate + NADH + H+ (R07168, EC 1.5.1.54). Catalysed by methylenetetrahydrofolate reductase (NADH): metF (GFO_0334).
* Acetate => Acetyl-CoA. ATP + Acetate + CoA <=> AMP + Diphosphate + Acetyl-CoA (R00235, EC 6.2.1.1). Catalysed by acetyl-CoA synthetase: acsA (GFO_1907).

Compounds on the reference map, across all species:
CO2; Pyruvate; Acetyl-CoA; 2-Oxoglutarate; Acetate; Oxaloacetate; Succinate; Glyoxylate; Formate; Phosphoenolpyruvate; Malonyl-CoA; Succinyl-CoA; Propanoyl-CoA; Tetrahydrofolate; Fumarate; 5,10-Methylenetetrahydrofolate; (S)-Malate; Citrate; 3-Oxopropanoate; Acetyl phosphate; Succinate semialdehyde; 10-Formyltetrahydrofolate; CO; HCO3-; Isocitrate; Acetoacetyl-CoA; cis-Aconitate; 5-Methyltetrahydrofolate; 5,10-Methenyltetrahydrofolate; (3S)-Citryl-CoA; (S)-Methylmalonyl-CoA; Crotonoyl-CoA; Propenoyl-CoA; 4-Hydroxybutanoic acid; (3S)-Citramalyl-CoA; 3-Hydroxypropanoate; (S)-3-Hydroxybutanoyl-CoA; (R)-Methylmalonyl-CoA; L-Malyl-CoA; 3-Hydroxypropionyl-CoA; L-erythro-3-Methylmalyl-CoA; 2-Methylfumaryl-CoA; 4-Hydroxybutyryl-CoA; 3-Methylfumaryl-CoA

Related pathways:
* Carbon fixation by Calvin cycle
